Organism: Danio rerio

Inferred computationally, by protein orthology, from the curated human pathway; names of forms and residue numbers follow that pathway's proteins.

Steps (the source gives no order):

(1) NUDT19 hydrolyses acyl-CoA to 3',5'-ADP and acyl-PPANT
Inputs: acyl-CoA(4-) + H2O
Outputs: PAP + 2 H+ + acyl-PPANT
Location: peroxisomal matrix
Catalyst: NUDT19, coenzyme A diphosphatase activity (EC 3.6.1.77)
Where:
  PAP = adenosine 3',5'-bismonophosphate(4-)
  acyl-PPANT = S-acyl-4'-phosphopantetheine(2-)
References, PMID: 16185196

(2) ACBD4,5 bind MCFA-CoA and LCFA-CoA
Inputs: ACBD5,(ACBD4) [peroxisomal membrane] + MCFA-CoA, LCFA-CoA [peroxisomal matrix]
Outputs: ACBD4,5:LCFA-CoA, MCFA-CoA [peroxisomal membrane]
Catalyst: ACBD5,(ACBD4) [peroxisomal membrane], fatty-acyl-CoA binding
Where:
  ACBD5,(ACBD4) = any of ACBD5 (acbd5a), ACBD4
  MCFA-CoA, LCFA-CoA = any of LCFA-CoA, MCFA-CoA
  LCFA-CoA = long-chain fatty acyl-CoA(4-)
  MCFA-CoA = medium-chain fatty acyl-CoA(4-)
  ACBD4,5:LCFA-CoA, MCFA-CoA = complex of ACBD5,(ACBD4), MCFA-CoA, LCFA-CoA
References, PMID: 24535825, 24905344

Genes (sub-pathways included) (25): F1R071, abcd1, acaa1, acbd4, acbd5a, acot14, acot17, acot18, acot19, acot20, acot8, acox3, aldh3a2b, amacr, crata, crot, decr2, ehhadh, hacl1, mlycd, nudt19, pecr, phyh, scp2a, slc25a17l

Pathway: Peroxisomal lipid metabolism
Reactome R-DRE-390918; GO: fatty acid catabolic process (GO:0009062)

Part of: Fatty acid metabolism
Child pathways:
- Beta-oxidation of pristanoyl-CoA
- Beta-oxidation of very long chain fatty acids
- Alpha-oxidation of phytanate

References, PMID: 16756494